Organism: Vagococcus fluvialis bH819. Proteins placed by automatic annotation (unreviewed entries).

Sub-pathway: UMP from uracil
Step 1 of 1: uracil phosphoribosyltransferase (EC 2.4.2.9). Genes: upp (FM121_13640, A0A1X6WU34)
  UMP + diphosphate = 5-phospho-alpha-D-ribose 1-diphosphate + uracil [RHEA:13017]

Sub-pathway: UMP from uridine
Step 1 of 1: uridine/cytidine kinase (EC 2.7.1.48). Genes: udk (FM121_00365, A0A1X6WJW7)
  uridine + ATP = UMP + ADP + H(+) [RHEA:16825]
  cytidine + ATP = CMP + ADP + H(+) [RHEA:24674]

Pathway: UMP biosynthesis via salvage pathway (pyrimidine metabolism) in Vagococcus fluvialis bH819.
